Pathway: beta-Lactam resistance - Hymenobacter taeanensis
KEGG pathway hts01501
Organism: Hymenobacter taeanensis (Prokaryotes > Bacteria > Bacteroidota > Hymenobacter)
The steps and any description are KEGG's general ones. This genome's genes are matched to them by orthology.
Class: Human Diseases > Drug resistance: antimicrobial

Interactions and regulation (reference wiring, genes placed by orthology)
  HMJ29_01295 [nagZ]/HMJ29_11870 [nagZ] indirectly inhibits HMJ29_02420 [blaI]/HMJ29_06790 [blaI]/HMJ29_08705 [blaI].
  blaOXA inhibits beta-Lactam antibiotics.
  beta-Lactam antibiotics inhibits HMJ29_02600 [mrcA]/HMJ29_09060 [mrcA], mrdA/HMJ29_17050 [mrdA]/HMJ29_17060 [mrdA], HMJ29_13360 [ftsI] and the complex of HMJ29_10975 [acrB] group (HMJ29_10975 [acrB], HMJ29_12225 [acrB], HMJ29_12620 [acrB], HMJ29_19485 [acrB]) + HMJ29_10980 [acrA] group (HMJ29_10980 [acrA], HMJ29_12230 [acrA], HMJ29_12615 [acrA], HMJ29_19480 [acrA]) + HMJ29_08660 [tolC] group (HMJ29_08660 [tolC], HMJ29_09180 [tolC], HMJ29_10985 [tolC], HMJ29_12220 [tolC], HMJ29_15655 [tolC], HMJ29_17775 [tolC], HMJ29_12625 [oprM], HMJ29_19490 [oprM]).
  beta-Lactam antibiotics activates HMJ29_02415 [blaR1]/HMJ29_06785 [blaR1]/HMJ29_08700 [blaR1].
  HMJ29_02415 [blaR1]/HMJ29_06785 [blaR1]/HMJ29_08700 [blaR1] inhibits HMJ29_02420 [blaI]/HMJ29_06790 [blaI]/HMJ29_08705 [blaI].
  bla inhibits beta-Lactam antibiotics.

Genes
  HMJ29_01295: serine hydrolase [K01207; EC 3.2.1.52]
  HMJ29_11870: serine hydrolase [K01207; EC 3.2.1.52]
  HMJ29_02415: M48 family metalloprotease [K02172]
  HMJ29_06785: hypothetical protein [K02172]
  HMJ29_08700: hypothetical protein [K02172]
  HMJ29_02420: BlaI/MecI/CopY family transcriptional regulator [K02171]
  HMJ29_06790: BlaI/MecI/CopY family transcriptional regulator [K02171]
  HMJ29_08705: BlaI/MecI/CopY family transcriptional regulator [K02171]
  HMJ29_10980: efflux RND transporter periplasmic adaptor subunit [K03585]
  HMJ29_12230: efflux RND transporter periplasmic adaptor subunit [K03585]
  HMJ29_12615: efflux RND transporter periplasmic adaptor subunit [K03585]
  HMJ29_19480: efflux RND transporter periplasmic adaptor subunit [K03585]
  HMJ29_10975: multidrug efflux RND transporter permease subunit [K18138]
  HMJ29_12225: efflux RND transporter permease subunit [K18138]
  HMJ29_12620: efflux RND transporter permease subunit [K18138]
  HMJ29_19485: efflux RND transporter permease subunit [K18138]
  HMJ29_12625: TolC family protein [K18139]
  HMJ29_19490: TolC family protein [K18139]
  HMJ29_08660: TolC family protein [K12340]
  HMJ29_09180: TolC family protein [K12340]
  HMJ29_10985: TolC family protein [K12340]
  HMJ29_12220: TolC family protein [K12340]
  HMJ29_15655: TolC family protein [K12340]
  HMJ29_17775: TolC family protein [K12340]
  HMJ29_02600: penicillin-binding protein [K05366; EC 2.4.99.28, 3.4.16.4]
  HMJ29_09060: penicillin-binding protein [K05366; EC 2.4.99.28, 3.4.16.4]
  mrdA (HMJ29_10050): penicillin-binding protein 2 [K05515; EC 3.4.16.4]
  HMJ29_17050: peptidoglycan glycosyltransferase [K05515; EC 3.4.16.4]
  HMJ29_17060: peptidoglycan glycosyltransferase [K05515; EC 3.4.16.4]
  HMJ29_13360: transpeptidase family protein [K03587; EC 3.4.16.4]
  bla (HMJ29_05395): subclass B1 metallo-beta-lactamase [K17837; EC 3.5.2.6]
  bla (HMJ29_10435): metallo-beta-lactamase [K17837; EC 3.5.2.6]
  blaOXA (HMJ29_01525): class D beta-lactamase [K17838; EC 3.5.2.6]
